EMBL GEMs Planococcus maritimus Y42: Tyrosine, Tryptophan, and Phenylalanine Metabolism
Organism: Planococcus maritimus Y42
19 reactions and 24 genes.
The model file names no subsystems; reactions are grouped by the subsystem or pathway that their identifiers have in BiGG, VMH, KEGG or MetaCyc, so a group may be only a fragment of its pathway.

reaction | equation | compartment | EC | gene rule | PMID
DDPA: 3-deoxy-D-arabino-heptulosonate 7-phosphate synthetase | D-Erythrose 4-phosphate + H2O + Phosphoenolpyruvate -> 2-Dehydro-3-deoxy-D-arabino-heptonate 7-phosphate + Phosphate | cytosol | 2.5.1.54 | WP_077588664.1 | -
DHQS: 3-dehydroquinate synthase | 2-Dehydro-3-deoxy-D-arabino-heptonate 7-phosphate -> 3-Dehydroquinate + Phosphate | cytosol | 4.2.3.4 | WP_077588892.1 or WP_077589524.1 | -
DHQTi: 3-dehydroquinate dehydratase, irreversible | 3-Dehydroquinate -> 3-Dehydroshikimate + H2O | cytosol | 4.2.1.10 | WP_077588898.1 | -
SHK3Dr: Shikimate dehydrogenase | 3-Dehydroshikimate + H+ + NADPH <-> NADP+ + Shikimate | cytosol | 1.1.1.282 | WP_077588826.1 | -
SHKK: Shikimate kinase | ATP + Shikimate -> ADP + H+ + Shikimate 5-phosphate | cytosol | 2.7.1.71 | WP_077588892.1 | -
PSCVT: 3-phosphoshikimate 1-carboxyvinyltransferase | Phosphoenolpyruvate + Shikimate 5-phosphate <-> 5-O-(1-Carboxyvinyl)-3-phosphoshikimate + Phosphate | cytosol | 2.5.1.19 | WP_077589520.1 or WP_077591380.1 | -
CHORS: Chorismate synthase | 5-O-(1-Carboxyvinyl)-3-phosphoshikimate -> Chorismate + Phosphate | cytosol | 4.2.3.5 | WP_077589525.1 | -
ANS: Anthranilate synthase | Chorismate + L-Glutamine -> Anthranilate + L-Glutamate + H+ + Pyruvate | cytosol | 4.1.3.27 | WP_077589320.1 or WP_077591071.1 or (WP_077589897.1 and WP_077591003.1) | -
ANPRT: Anthranilate phosphoribosyltransferase | Anthranilate + 5-Phospho-alpha-D-ribose 1-diphosphate -> Diphosphate + N-(5-Phospho-D-ribosyl)anthranilate | cytosol | 2.4.2.18 | WP_077589320.1 or WP_077589885.1 | -
PRAIi: Phosphoribosylanthranilate isomerase (irreversible) | N-(5-Phospho-D-ribosyl)anthranilate -> 1-(2-Carboxyphenylamino)-1-deoxy-D-ribulose 5-phosphate | cytosol | 5.3.1.24 | - | -
IGPS: Indole-3-glycerol-phosphate synthase | 1-(2-Carboxyphenylamino)-1-deoxy-D-ribulose 5-phosphate + H+ -> C'-(3-Indolyl)-glycerol 3-phosphate + CO2 + H2O | cytosol | 4.1.1.48 | - | -
TRPS1: Tryptophan synthase (indoleglycerol phosphate) | C'-(3-Indolyl)-glycerol 3-phosphate + L-Serine -> Glyceraldehyde 3-phosphate + H2O + L-Tryptophan | cytosol | 4.2.1.20 | WP_077589883.1 and WP_077589884.1 | -
TRPS3: Tryptophan synthase (indoleglycerol phosphate) | C'-(3-Indolyl)-glycerol 3-phosphate -> Glyceraldehyde 3-phosphate + Indole | cytosol | 4.2.1.20 | WP_077589883.1 | -
TRPS2: Tryptophan synthase (indole) | Indole + L-Serine -> H2O + L-Tryptophan | cytosol | 4.2.1.20 | WP_077589884.1 | -
PHETA1: Phenylalanine transaminase | 2-Oxoglutarate + L-Phenylalanine <-> L-Glutamate + Phenylpyruvate | cytosol | 2.6.1.9 | WP_077588197.1 or WP_077589522.1 or WP_077590071.1 or WP_077590545.1 or WP_077590710.1 or WP_077590785.1 | -
TYRTA: Tyrosine transaminase | 2-Oxoglutarate + L-Tyrosine <-> 3-(4-Hydroxyphenyl)pyruvate + L-Glutamate | cytosol | 2.6.1.1, 2.6.1.5, 2.6.1.57 | WP_077589522.1 or WP_077590071.1 or WP_077590545.1 or WP_077590710.1 | -
CHORM: Chorismate mutase | Chorismate -> Prephenate | cytosol | 5.4.99.5 | WP_077588664.1 or WP_077589523.1 | -
PPND: Prephenate dehydrogenase | NAD+ + Prephenate -> 3-(4-Hydroxyphenyl)pyruvate + CO2 + NADH | cytosol | 1.3.1.12 | WP_077589521.1 | -
PPNDH: Prephenate dehydratase | H+ + Prephenate -> CO2 + H2O + Phenylpyruvate | cytosol | 4.2.1.91 | WP_077588787.1 | -

Genes: WP_077589320.1, WP_077589885.1, WP_077591071.1, WP_077589897.1, WP_077591003.1, WP_077588664.1, WP_077589523.1, WP_077589525.1, WP_077588892.1, WP_077589524.1, WP_077588898.1, WP_077588197.1, WP_077589522.1, WP_077590071.1, WP_077590545.1, WP_077590710.1, WP_077590785.1, WP_077589521.1, WP_077588787.1, WP_077589520.1, WP_077591380.1, WP_077588826.1, WP_077589883.1, WP_077589884.1